EMBL GEMs Vibrio breoganii FF50: Transport
Organism: Vibrio breoganii FF50
80 reactions and 103 genes.
The model file names no subsystems; reactions are grouped by the subsystem or pathway that their identifiers have in BiGG, VMH, KEGG or MetaCyc, so a group may be only a fragment of its pathway.

1. 2  hydroxymethyl phenol transport inout via proton symport (2HXMPt6)
   H+ [extracellular space] + 2 Hydroxymethyl phenol [extracellular space] <=> H+ [cytosol] + 2 Hydroxymethyl phenol [cytosol]

2. 2 Phosphoglycolate transport inout via proton symport (2PGLYCt6)
   H+ [extracellular space] + 2-Phosphoglycolate [extracellular space] <=> 2-Phosphoglycolate [cytosol] + H+ [cytosol]

3. 3  AMP transport inout via proton symport (3AMPt6)
   3'-AMP [extracellular space] + H+ [extracellular space] <=> H+ [cytosol] + 3'-AMP [cytosol]

4. 3  CMP transport in via proton symport (3CMPt6)
   3'-cmp [extracellular space] + H+ [extracellular space] <=> H+ [cytosol] + 3'-cmp [cytosol]

5. Guanosine 3  phsophate transport inout via proton symport (3GMPt6)
   3'-GMP [extracellular space] + H+ [extracellular space] <=> H+ [cytosol] + 3'-GMP [cytosol]

6. 3  UMP transport in via proton symport (3UMPt6)
   3'-UMP [extracellular space] + H+ [extracellular space] <=> H+ [cytosol] + 3'-UMP [cytosol]

7. N-Acetyl-D-glucosamine transport via PEP:Pyr PTS (ACGApts)
   Phosphoenolpyruvate [cytosol] + N-Acetyl-D-glucosamine [extracellular space] => N-Acetyl-D-glucosamine 6-phosphate [cytosol] + Pyruvate [cytosol]
   Genes: OCU35_RS03755 [WP_017029255_1] and WP_065210093.1 and WP_065210127.1 and WP_065210128.1

8. Adenosine transport in via proton symport (ADNt2)
   Adenosine [extracellular space] + H+ [extracellular space] => Adenosine [cytosol] + H+ [cytosol]
   Genes: WP_065209506.1

9. L-arabinose transport via ABC system (ARBabc), EC 3.6.3.17
   ATP [cytosol] + H2O [cytosol] + L-Arabinose [extracellular space] => ADP [cytosol] + L-Arabinose [cytosol] + H+ [cytosol] + Phosphate [cytosol]
   Genes: WP_017026785.1 and OCU35_RS01845 [WP_017026786_1] and WP_065210242.1

10. L-arabinose transport via proton symport (ARBt2r)
   L-Arabinose [extracellular space] + H+ [extracellular space] <=> L-Arabinose [cytosol] + H+ [cytosol]
   Genes: OCU35_RS14165 [WP_017028471_1]

11. L aspartate reversible transport via proton symport (ASPt2r)
   L-Aspartate [extracellular space] + H+ [extracellular space] <=> L-Aspartate [cytosol] + H+ [cytosol]
   Genes: WP_082961342.1

12. Cellobiose transport via PEP:Pyr PTS (CELLBpts_1)
   Phosphoenolpyruvate [cytosol] + Cellobiose [extracellular space] => Pyruvate [periplasm] + 6pgg c [cytosol]

13. Citrate transport in via Mn complex (CITt11)
   Citrate [extracellular space] + H+ [extracellular space] + Mn2+ [extracellular space] => Citrate [cytosol] + H+ [cytosol] + Mn2+ [cytosol]

14. Citrate transport in via Co complex (CITt13)
   Citrate [extracellular space] + Co2+ [extracellular space] + H+ [extracellular space] => Citrate [cytosol] + Co2+ [cytosol] + H+ [cytosol]

15. Cytosine transport in via proton symport (CSNt2)
   Cytosine [extracellular space] + H+ [extracellular space] => Cytosine [cytosol] + H+ [cytosol]
   Genes: WP_065210464.1 or WP_065210612.1

16. Cytidine transport in via proton symport (CYTDt2)
   Cytidine [extracellular space] + H+ [extracellular space] => Cytidine [cytosol] + H+ [cytosol]
   Genes: WP_065209506.1

17. D-alanine transport via proton symport (DALAt2r)
   D-Alanine [extracellular space] + H+ [extracellular space] <=> D-Alanine [cytosol] + H+ [cytosol]
   Genes: WP_065209470.1 or WP_065210480.1

18. Dextrin transport in via proton symport (DEXTRINt2)
   H+ [extracellular space] + Dextrin [extracellular space] => H+ [cytosol] + Dextrin [cytosol]

19. 1-deoxy-d-xyluose transport (DXYLUDtex)
   1-deoxy-D-xylulose [extracellular space] <=> 1-deoxy-D-xylulose [periplasm]
   Genes: OCU35_RS15495 [WP_017028083_1] or WP_065209725.1 or WP_065210790.1

20. Iron (II) transport via ABC system (FE2abc)
   ATP [cytosol] + H2O [cytosol] + Fe2+ [extracellular space] => ADP [cytosol] + Fe2+ [cytosol] + H+ [cytosol] + Phosphate [cytosol]
   Genes: WP_065210109.1

21. D-fructose transport via PEP:Pyr PTS (FRUpts)
   Phosphoenolpyruvate [cytosol] + D-Fructose [extracellular space] => D-Fructose 1-phosphate [cytosol] + Pyruvate [cytosol]
   Genes: WP_017028829.1 or (WP_017028920.1 and WP_065210782.1) or (OCU35_RS03755 [WP_017029255_1] and WP_065210127.1 and WP_065210782.1 and WP_065211027.1)

22. D-gluconate transport via proton symport, reversible (GLCNt2r)
   D-Gluconate [extracellular space] + H+ [extracellular space] <=> D-Gluconate [cytosol] + H+ [cytosol]
   Genes: WP_065210190.1

23. D-glucose transport via PEP:Pyr PTS (GLCpts)
   Phosphoenolpyruvate [cytosol] + D-Glucose [extracellular space] => D-Glucose 6-phosphate [cytosol] + Pyruvate [cytosol]
   Genes: OCU35_RS03755 [WP_017029255_1] and WP_065210093.1 and WP_065210127.1 and WP_065210128.1

24. L-glutamine transport via ABC system (GLNabc), EC 3.6.3.21
   ATP [cytosol] + H2O [cytosol] + L-Glutamine [extracellular space] => ADP [cytosol] + L-Glutamine [cytosol] + H+ [cytosol] + Phosphate [cytosol]
   Genes: (OCU35_RS13300 [WP_017029804_1] and WP_065209334.1 and WP_065210898.1) or (WP_065209603.1 and WP_065210441.1 and WP_065210579.1)

25. L-glutamate transport via ABC system (GLUabc), EC 3.6.3.21
   ATP [cytosol] + H2O [cytosol] + L-Glutamate [extracellular space] => ADP [cytosol] + L-Glutamate [cytosol] + H+ [cytosol] + Phosphate [cytosol]
   Genes: OCU35_RS14250 [WP_017029521_1] and WP_065210898.1

26. L glutamate transport via proton symport  reversible (GLUt2r)
   L-Glutamate [extracellular space] + H+ [extracellular space] <=> L-Glutamate [cytosol] + H+ [cytosol]
   Genes: WP_065209534.1 or WP_065210966.1 or WP_082961342.1

27. Glucan transport via ATP transporter (GLUCAN2abc)
   ATP [cytosol] + H2O [cytosol] + Beta-1,3/1,4-glucan (Barley, n=6, Glc beta1->3,4 Glc) [extracellular space] => ADP [cytosol] + H+ [cytosol] + Phosphate [cytosol] + Beta-1,3/1,4-glucan (Barley, n=6, Glc beta1->3,4 Glc) [cytosol]

28. Glucan transport via ATP transporter (GLUCANabc)
   ATP [cytosol] + H2O [cytosol] + Beta-1,3/1,4-glucan (Barley, n=4, Glc beta1->3,4 Glc) [extracellular space] => ADP [cytosol] + H+ [cytosol] + Phosphate [cytosol] + Beta-1,3/1,4-glucan (Barley, n=4, Glc beta1->3,4 Glc) [cytosol]

29. Na+/glutamate symport (GLUt4)
   L-Glutamate [extracellular space] + Sodium [extracellular space] => L-Glutamate [cytosol] + Sodium [cytosol]
   Genes: WP_017027228.1 or WP_017028069.1 or WP_065209534.1 or WP_082961342.1

30. Glycine transport via ABC system (GLYabcpp)
   ATP [cytosol] + H2O [cytosol] + Glycine [periplasm] => ADP [cytosol] + Glycine [cytosol] + H+ [cytosol] + Phosphate [cytosol]
   Genes: WP_017029004.1 and WP_017029005.1 and OCU35_RS06425 [WP_017030615_1] and WP_065209887.1

31. Glycine betaine transport via proton symport, reversible (GLYBt2r)
   Glycine betaine [extracellular space] + H+ [extracellular space] <=> Glycine betaine [cytosol] + H+ [cytosol]
   Genes: OCU35_RS06095 [WP_017030043_1]

32. Sn-Glycerol 3-phosphate transport via ABC system (GLYC3Pabc), EC 3.6.3.20
   ATP [cytosol] + H2O [cytosol] + Glycerol 3-phosphate [extracellular space] => ADP [cytosol] + Glycerol 3-phosphate [cytosol] + H+ [cytosol] + Phosphate [cytosol]
   Genes: ugpB [WP_017030933_1] and WP_065209688.1 and WP_065209689.1 and WP_065209690.1

33. Hexadecanoate transport via proton symport (HDCAt2)
   H+ [extracellular space] + Hexadecanoate (n-C16:0) [extracellular space] => H+ [cytosol] + Hexadecanoate (n-C16:0) [cytosol]
   Genes: WP_065210073.1

34. Hexadecanoate transport via proton symport (HDCAt2pp)
   H+ [periplasm] + Hexadecanoate (n-C16:0) [periplasm] => H+ [cytosol] + Hexadecanoate (n-C16:0) [cytosol]
   Genes: WP_017028514.1 or WP_065210073.1

35. Mercury transport (HGt)
   Hg2+ [extracellular space] <=> Hg2+ [cytosol]

36. Hydroquinone transport inout via proton symport (HQNt6)
   H+ [extracellular space] + Hydroquinone [extracellular space] <=> H+ [cytosol] + Hydroquinone [cytosol]

37. L isoleucine reversible transport via proton symport (ILEt2r)
   H+ [extracellular space] + L-Isoleucine [extracellular space] <=> H+ [cytosol] + L-Isoleucine [cytosol]
   Genes: WP_065209475.1

38. Potassium transport via uniport (facilitated diffusion) (Kt1)
   Potassium [extracellular space] => Potassium [cytosol]
   Genes: WP_082961337.1

39. L leucine reversible transport via proton symport (LEUt2r)
   H+ [extracellular space] + L-Leucine [extracellular space] <=> H+ [cytosol] + L-Leucine [cytosol]
   Genes: WP_065209475.1

40. L-leucine transport in via sodium symport (LEUt4rpp)
   L-Leucine [periplasm] + Sodium [periplasm] <=> L-Leucine [cytosol] + Sodium [cytosol]
   Genes: WP_065209475.1

41. L LACt3 (L_LACt3)
   L-Lactate [cytosol] + H+ [extracellular space] => H+ [cytosol] + L-Lactate [extracellular space]
   Genes: OCU35_RS11555 [WP_017028751_1]

42. Laminoribiose transport via ABC-transporter (LMN2abc)
   ATP [cytosol] + H2O [cytosol] + Laminaribiose [extracellular space] => ADP [cytosol] + H+ [cytosol] + Phosphate [cytosol] + Laminaribiose [cytosol]

43. L lysine transport out via proton antiport reversible (LYSt3r)
   L-Lysine [cytosol] + H+ [extracellular space] => H+ [cytosol] + L-Lysine [extracellular space]
   Genes: WP_065209898.1

44. Malate HNa lactate antiporter (MALt10)
   L-Lactate [cytosol] + Sodium [cytosol] + 2 H+ [extracellular space] + L-Malate [extracellular space] => 2 H+ [cytosol] + L-Malate [cytosol] + L-Lactate [extracellular space] + Sodium [extracellular space]
   Genes: WP_065209736.1

45. Maltose transport via ABC system (MALTabc), EC 3.6.3.19
   ATP [cytosol] + H2O [cytosol] + Maltose [extracellular space] => ADP [cytosol] + H+ [cytosol] + Maltose [cytosol] + Phosphate [cytosol]
   Genes: malE [WP_017028707_1] and malK [WP_017028709_1] and WP_017032398.1 and WP_065210395.1 and WP_065210795.1

46. Maltohexaose transport via ABC system (MALTHXabc)
   ATP [cytosol] + H2O [cytosol] + Maltohexaose [extracellular space] => ADP [cytosol] + H+ [cytosol] + Maltohexaose [cytosol] + Phosphate [cytosol]
   Genes: malE [WP_017028707_1] and malK [WP_017028709_1] and WP_017032398.1 and WP_065210395.1 and WP_065210795.1

47. Maltotriose transport via ABC system (MALTTRabc), EC 3.6.3
   ATP [cytosol] + H2O [cytosol] + Maltotriose [extracellular space] => ADP [cytosol] + H+ [cytosol] + Maltotriose [cytosol] + Phosphate [cytosol]
   Genes: malE [WP_017028707_1] and malK [WP_017028709_1] and WP_017032398.1 and WP_065210395.1 and WP_065210795.1

48. Mannotetraose transport via ABC transporter (MANTTRabc)
   ATP [cytosol] + H2O [cytosol] + Mannotetraose [extracellular space] => ADP [cytosol] + H+ [cytosol] + Phosphate [cytosol] + Mannotetraose [cytosol]

49. L-methionine transport via ABC system (METabc)
   ATP [cytosol] + H2O [cytosol] + L-Methionine [extracellular space] => ADP [cytosol] + H+ [cytosol] + L-Methionine [cytosol] + Phosphate [cytosol]
   Genes: WP_017029149.1 and WP_017029150.1 and WP_017029151.1

50. Magnesium transport in/out via permease (no H+) (MGt5)
   Magnesium [extracellular space] => Magnesium [cytosol]
   Genes: OCU35_RS02810 [WP_017028364_1] or WP_017028832.1

51. Mannitol transport via PEP:Pyr PTS (MNLpts)
   Phosphoenolpyruvate [cytosol] + D-Mannitol [extracellular space] => D-Mannitol 1-phosphate [cytosol] + Pyruvate [cytosol]
   Genes: OCU35_RS03755 [WP_017029255_1] and WP_065210127.1 and OCU35_RS02010 [WP_065210235_1]

52. NADH: quinone oxidoreductas, NQR-type (NADHNQR)
   4 H+ [cytosol] + Sodium [cytosol] + NADH [cytosol] + Ubiquinone-8 [cytosol] => NAD+ [cytosol] + Ubiquinol-8 [cytosol] + 3 H+ [periplasm] + Sodium [periplasm]
   Genes: OCU35_RS10190 [WP_017029133_1] and OCU35_RS10180 [WP_017029135_1] and nqrE [WP_017031174_1] and WP_065209554.1 and WP_065209555.1 and WP_065209556.1

53. Sodium proton antiporter (H:NA is 2) (NAt3_2)
   Sodium [cytosol] + 2 H+ [extracellular space] => 2 H+ [cytosol] + Sodium [extracellular space]
   Genes: WP_017027026.1

54. Ammonia ireversible transport (periplasm) (NH4tpp_1)
   H+ [periplasm] + Ammonium [periplasm] => H+ [cytosol] + Ammonium [cytosol]
   Genes: amtB [WP_017032754_1]

55. Nickel transport via ABC system (NIabc), EC 3.6.3.24
   ATP [cytosol] + H2O [cytosol] + Nickel [extracellular space] => ADP [cytosol] + H+ [cytosol] + Nickel [cytosol] + Phosphate [cytosol]

56. Octadecanoate transport via proton symport (OCDCAt2)
   H+ [extracellular space] + Octadecanoate (n-C18:0) [extracellular space] => H+ [cytosol] + Octadecanoate (n-C18:0) [cytosol]
   Genes: WP_065210073.1

57. Octadecanoate transport via proton symport (OCDCAt2pp)
   H+ [periplasm] + Octadecanoate (n-C18:0) [periplasm] => H+ [cytosol] + Octadecanoate (n-C18:0) [cytosol]
   Genes: WP_082961356.1

58. Octadecenoate transport via proton symport (OCDCEAt2pp)
   H+ [periplasm] + Octadecenoate (n-C18:1) [periplasm] => H+ [cytosol] + Octadecenoate (n-C18:1) [cytosol]
   Genes: WP_082961356.1

59. Phosphate transport via ABC system (PIabc), EC 3.6.3.27
   ATP [cytosol] + H2O [cytosol] + Phosphate [extracellular space] => ADP [cytosol] + H+ [cytosol] + 2 Phosphate [cytosol]
   Genes: WP_017032407.1 or (pstA [WP_017028717_1] and pstC [WP_017028718_1] and WP_017028719.1 and WP_017032407.1)

60. Phosphate transport in/out via three Na+ symporter (PIt7)
   3 Sodium [extracellular space] + Phosphate [extracellular space] => 3 Sodium [cytosol] + Phosphate [cytosol]
   Genes: OCU35_RS10710 [WP_017028915_1]

61. Putrescine transport via ABC system (PTRCabc), EC 3.6.3.31
   ATP [cytosol] + H2O [cytosol] + Putrescine [extracellular space] => ADP [cytosol] + H+ [cytosol] + Phosphate [cytosol] + Putrescine [cytosol]
   Genes: (WP_017028458.1 and potH [WP_017028459_1] and OCU35_RS14105 [WP_017028460_1] and WP_017243650.1) or (potA [WP_017029838_1] and WP_017029839.1 and potC [WP_017029840_1] and WP_017029841.1)

62. Raffinose transport in via proton symport (RAFFINt2)
   H+ [extracellular space] + Raffinose [extracellular space] => H+ [cytosol] + Raffinose [cytosol]

63. D-ribose transport via ABC system (RIBabc), EC 3.6.3.17
   ATP [cytosol] + H2O [cytosol] + D-Ribose [extracellular space] => ADP [cytosol] + H+ [cytosol] + Phosphate [cytosol] + D-Ribose [cytosol]
   Genes: rbsD [WP_065210972_1] and WP_065210973.1 and WP_065210974.1 and WP_065210975.1

64. Ferredoxin:NAD oxidoreductase ( 2 protons traslocation) (RNF)
   3 H+ [cytosol] + NAD+ [cytosol] + Ferredoxin (reduced form 4:2) [cytosol] => NADH [cytosol] + 2 H+ [extracellular space] + Ferredoxin (oxidized form 4:2) [cytosol]
   Genes: WP_017027032.1 and rsxB [WP_017027034_1] and WP_065209626.1 and rsxG [WP_065209627_1] and WP_065209628.1 and rsxA [WP_065209629_1]

65. L serine reversible transport via proton symport (SERt2r)
   H+ [extracellular space] + L-Serine [extracellular space] <=> H+ [cytosol] + L-Serine [cytosol]
   Genes: WP_065210744.1

66. Sulfate transport in via proton symport (SO4t2)
   H+ [extracellular space] + Sulfate [extracellular space] => H+ [cytosol] + Sulfate [cytosol]
   Genes: OCU35_RS08795 [WP_017030986_1]

67. Spermidine transport via ABC system (SPMDabc), EC 3.6.3.31
   ATP [cytosol] + H2O [cytosol] + Spermidine [extracellular space] => ADP [cytosol] + H+ [cytosol] + Phosphate [cytosol] + Spermidine [cytosol]
   Genes: potA [WP_017029838_1] and WP_017029839.1 and potC [WP_017029840_1] and WP_017029841.1

68. Sulfur diffusion (St)
   Sulfur [extracellular space] <=> Sulfur [cytosol]
   Genes: none (spontaneous)

69. Succinate efflux via proton symport (SUCCt2b)
   H+ [cytosol] + Succinate [cytosol] => H+ [extracellular space] + Succinate [extracellular space]
   Genes: dcuC [WP_017027757_1]

70. Sucrose transport via PEP:Pyr PTS (SUCpts)
   Phosphoenolpyruvate [cytosol] + Sucrose [extracellular space] => Pyruvate [cytosol] + Sucrose 6-phosphate [cytosol]
   Genes: WP_065210668.1

71. Thymidine transport in via proton symport (THMDt2)
   H+ [extracellular space] + Thymidine [extracellular space] => H+ [cytosol] + Thymidine [cytosol]
   Genes: WP_065209506.1

72. Tetradecanoate transport via proton symport (TTDCAt2)
   H+ [extracellular space] + Tetradecanoate (n-C14:0) [extracellular space] => H+ [cytosol] + Tetradecanoate (n-C14:0) [cytosol]
   Genes: WP_065210073.1

73. Uracil transport in via proton symport (URAt2)
   H+ [extracellular space] + Uracil [extracellular space] => H+ [cytosol] + Uracil [cytosol]
   Genes: WP_065209559.1

74. L valine reversible transport via proton symport (VALt2r)
   H+ [extracellular space] + L-Valine [extracellular space] <=> H+ [cytosol] + L-Valine [cytosol]
   Genes: WP_065209475.1

75. Xylotriose ABC transport (XYL3abc)
   ATP [cytosol] + H2O [cytosol] + Xylotriose [extracellular space] => ADP [cytosol] + H+ [cytosol] + Phosphate [cytosol] + Xylotriose [cytosol]

76. D-xylose transport via ABC system (XYLabc)
   ATP [cytosol] + H2O [cytosol] + D-Xylose [extracellular space] => ADP [cytosol] + H+ [cytosol] + Phosphate [cytosol] + D-Xylose [cytosol]
   Genes: WP_065210913.1 and WP_065210914.1 and WP_065210915.1

77. Oligo-xylan ABC transport (XYLANabc)
   ATP [cytosol] + H2O [cytosol] + Xylan (4 backbone units, 1 glcur side chain) [extracellular space] => ADP [cytosol] + H+ [cytosol] + Phosphate [cytosol] + Xylan (4 backbone units, 1 glcur side chain) [cytosol]

78. Xylobiose ABC transport (XYLBabc)
   ATP [cytosol] + H2O [cytosol] + Xylobiose [extracellular space] => ADP [cytosol] + H+ [cytosol] + Phosphate [cytosol] + Xylobiose [cytosol]

79. Formate transport in via proton symport (FORt2)
   Formate [extracellular space] + H+ [extracellular space] => Formate [cytosol] + H+ [cytosol]
   Genes: focA [WP_017028757_1] or WP_065210647.1

80. Formate transport via diffusion (FORti)
   Formate [cytosol] => Formate [extracellular space]
   Genes: focA [WP_017028757_1]

Genes: OCU35_RS03755, WP_065210093.1, WP_065210127.1, WP_065210128.1, WP_065209506.1, WP_017026785.1, OCU35_RS01845, WP_065210242.1, OCU35_RS14165, WP_082961342.1, WP_065210464.1, WP_065210612.1, WP_065209470.1, WP_065210480.1, OCU35_RS15495, WP_065209725.1, WP_065210790.1, WP_065210109.1, focA, WP_065210647.1, WP_017028829.1, WP_017028920.1, WP_065210782.1, WP_065211027.1, WP_065210190.1, OCU35_RS13300, WP_065209334.1, WP_065210898.1, WP_065209603.1, WP_065210441.1, WP_065210579.1, OCU35_RS14250, WP_065209534.1, WP_065210966.1, WP_017027228.1, WP_017028069.1, WP_017029004.1, WP_017029005.1, OCU35_RS06425, WP_065209887.1, OCU35_RS06095, ugpB, WP_065209688.1, WP_065209689.1, WP_065209690.1, WP_065210073.1, WP_017028514.1, WP_065209475.1, WP_082961337.1, OCU35_RS11555, WP_065209898.1, WP_065209736.1, malE, malK, WP_017032398.1, WP_065210395.1, WP_065210795.1, WP_017029149.1, WP_017029150.1, WP_017029151.1, OCU35_RS02810, WP_017028832.1, OCU35_RS02010, OCU35_RS10190, OCU35_RS10180, nqrE, WP_065209554.1, WP_065209555.1, WP_065209556.1, WP_017027026.1, amtB, WP_082961356.1, WP_017032407.1, pstA, pstC, WP_017028719.1, OCU35_RS10710, WP_017028458.1, potH, OCU35_RS14105, WP_017243650.1, potA, WP_017029839.1, potC, WP_017029841.1, rbsD, WP_065210973.1, WP_065210974.1, WP_065210975.1, WP_017027032.1, rsxB, WP_065209626.1, rsxG, WP_065209628.1, rsxA, WP_065210744.1, OCU35_RS08795, dcuC, WP_065210668.1, WP_065209559.1, WP_065210913.1, WP_065210914.1, WP_065210915.1